External stimuli response > gravity > sensing and signalling
Selaginella moellendorffii, MapMan bin assignment (PLAZA 5.0)

Identifier: 26.3.1
Parent bin: External stimuli response > gravity
Child terms with annotated genes: External stimuli response > gravity > sensing and signalling > transcription factor (SHR) (3); External stimuli response > gravity > sensing and signalling > transcription factor (SCR) (2); External stimuli response > gravity > sensing and signalling > signalling protein factor (ARG1) (2)

External stimuli response > gravity > sensing and signalling > transcription factor (SHR) (3):
- SMO145G0229
- SMO197G0031
- SMO358G0093

External stimuli response > gravity > sensing and signalling > transcription factor (SCR) (2):
SMO351G0478, SMO347G0264

External stimuli response > gravity > sensing and signalling > signalling protein factor (ARG1) (2):
SMO118G0435, SMO298G0011
